Organism: Thermanaerovibrio acidaminovorans DSM 6589. Proteins placed by automatic annotation (unreviewed entries).

Sub-pathway: 5-aminolevulinate from L-glutamyl-tRNA(Glu)
Step 2 of 2: glutamate-1-semialdehyde 2,1-aminomutase (EC 5.4.3.8). Genes: hemL (Taci_0042, D1B7M9)
  (S)-4-amino-5-oxopentanoate = 5-aminolevulinate [RHEA:14265]

Sub-pathway: coproporphyrinogen-III from 5-aminolevulinate
Step 1 of 4: porphobilinogen synthase (EC 4.2.1.24). Genes: Taci_0041 (D1B7M8)
  2 5-aminolevulinate = porphobilinogen + 2 H2O + H(+) [RHEA:24064]

Pathway: protoporphyrin-IX biosynthesis (porphyrin-containing compound metabolism) in Thermanaerovibrio acidaminovorans DSM 6589.
